One subsystem of ecModel_batch (Yeast-Species-GEMs, ec_Dekkera_bruxellensis_GEM), a genome-scale metabolic model of Brettanomyces bruxellensis: 99 reactions and 15 genes.

reaction | equation | compartment | EC | gene rule | PMID
acetyl-CoA C-acyltransferase (palmitoyl-CoA) | 3-oxooctadecanoyl-CoA + CoA => acetyl-CoA + palmitoyl-CoA | peroxisome | 2.3.1.16 | POT1 | -
acyl-CoA oxidase (hexadecanoyl-CoA) | oxygen + palmitoyl-CoA => hexadec-2-enoyl-CoA + hydrogen peroxide | peroxisome | 1.3.3.6 | POX1 | -
acetyl-CoA C-acyltransferase (tetracosanoyl-CoA) | 3-oxohexacosanoyl-CoA + CoA => acetyl-CoA + tetracosanoyl-CoA | peroxisome | 2.3.1.16 | POT1 | -
acyl-CoA oxidase (tetracosanoyl-CoA) | oxygen + tetracosanoyl-CoA => hydrogen peroxide + trans-tetracos-2-enoyl-CoA | peroxisome | 1.3.3.6 | POX1 | -
acetyl-CoA C-acyltransferase (myristoyl-CoA) | 3-oxopalmitoyl-CoA + CoA => acetyl-CoA + myristoyl-CoA | peroxisome | 2.3.1.16 | POT1 | -
acyl-CoA oxidase (tetradecanoyl-CoA) | myristoyl-CoA + oxygen => hydrogen peroxide + trans-tetradec-2-enoyl-CoA | peroxisome | 1.3.3.6 | POX1 | -
acetyl-CoA C-acyltransferase (lauroyl-CoA) | 3-oxotetradecanoyl-CoA + CoA => acetyl-CoA + lauroyl-CoA | peroxisome | 2.3.1.16 | POT1 | -
acyl-CoA oxidase (dodecanoyl-CoA) | lauroyl-CoA + oxygen => hydrogen peroxide + trans-dodec-2-enoyl-CoA | peroxisome | 1.3.3.6 | POX1 | -
acetyl-CoA C-acyltransferase (octanoyl-CoA) | 3-oxodecanoyl-CoA + CoA => acetyl-CoA + octanoyl-CoA | peroxisome | 2.3.1.16 | POT1 | -
acyl-CoA oxidase (octanoyl-CoA) | octanoyl-CoA + oxygen => hydrogen peroxide + trans-oct-2-enoyl-CoA | peroxisome | 1.3.3.6 | POX1 | -
acetyl-CoA C-acyltransferase (decanoyl-CoA) | 3-oxolauroyl-CoA + CoA => acetyl-CoA + decanoyl-CoA | peroxisome | 2.3.1.16 | POT1 | -
acyl-CoA oxidase (decanoyl-CoA) | decanoyl-CoA + oxygen => hydrogen peroxide + trans-dec-2-enoyl-CoA | peroxisome | 1.3.3.6 | POX1 | -
acyl-CoA oxidase (hexacosanoyl-CoA) | hexacosanoyl-CoA + oxygen => hydrogen peroxide + trans-hexacos-2-enoyl-CoA | peroxisome | 1.3.3.6 | POX1 | -
mitochondrial alcohol dehydrogenase | acetaldehyde + H+ + NADH => ethanol + NAD | mitochondrion | 1.1.1.1 | ADH3 | -
aldehyde dehydrogenase (2-methylbutanol, NAD) | 2-methylbutanal + H+ + NADH => 2-methylbutanol + NAD | mitochondrion | 1.1.1.1 | ADH3 | -
aldehyde dehydrogenase (2-phenylethanol, NAD) | H+ + NADH + phenylacetaldehyde => 2-phenylethanol + NAD | mitochondrion | 1.1.1.1 | ADH3 | -
aldehyde dehydrogenase (acetylaldehyde, NAD) | acetaldehyde + H2O + NAD => acetate + 2 H+ + NADH | mitochondrion | 1.2.1.5 | ALD4 | -
aldehyde dehydrogenase (acetylaldehyde, NADP) | acetaldehyde + H2O + NADP(+) => acetate + 2 H+ + NADPH | mitochondrion | 1.2.1.5 | ALD5 or ALD4 | -
aldehyde dehydrogenase (indole-3-acetaldehyde, NAD) | H2O + indol-3-ylacetaldehyde + NAD => 2 H+ + indole-3-acetate + NADH | mitochondrion | 1.2.1.5 | ALD4 | -
aldehyde dehydrogenase (indole-3-acetaldehyde, NADP) | H2O + indol-3-ylacetaldehyde + NADP(+) => 2 H+ + indole-3-acetate + NADPH | cytoplasm | 1.2.1.4 | ALD6 | -
aldehyde dehydrogenase (indole-3-acetaldehyde, NADP) | H2O + indol-3-ylacetaldehyde + NADP(+) => 2 H+ + indole-3-acetate + NADPH | mitochondrion | 1.2.1.5 | ALD5 or ALD4 | -
aldehyde dehydrogenase (isoamyl alcohol, NAD) | 3-methylbutanal + H+ + NADH => isoamylol + NAD | mitochondrion | 1.1.1.1 | ADH3 | -
aldehyde dehydrogenase (isobutyl alcohol, NAD) | H+ + isobutyraldehyde + NADH => isobutanol + NAD | mitochondrion | 1.1.1.1 | ADH3 | -
aldehyde dehydrogenase (tryptophol, NAD) | H+ + indol-3-ylacetaldehyde + NADH => NAD + tryptophol | mitochondrion | 1.1.1.1 | ADH3 | -
Aminobutyraldehyde dehydrogenase | 4-aminobutanal + H2O + NAD => gamma-aminobutyrate + 2 H+ + NADH | mitochondrion | 1.2.1.5 | ALD4 | -
acyl-CoA oxidase (palmitoleoyl-CoA) | oxygen + palmitoleoyl-CoA(4-) => hydrogen peroxide + trans-2,cis-9-hexadecadienoyl-CoA | peroxisome | 1.3.3.6 | POX1 | -
acyl-CoA oxidase (oleoyl-CoA) | oleoyl-CoA + oxygen => hydrogen peroxide + trans-2,cis-9-octadecadienoyl-CoA | peroxisome | 1.3.3.6 | POX1 | -
acetyl-CoA C-acyltransferase (acetyl-CoA) | CoA + acetoacetyl-CoA => 2 acetyl-CoA | peroxisome | 2.3.1.16 | POT1 | -
acetyl-CoA C-acyltransferase (butanoyl-CoA) | CoA + 3-oxohexanoyl-CoA => acetyl-CoA + butanoyl-CoA | peroxisome | 2.3.1.16 | POT1 | -
acyl-CoA oxidase (butanoyl-CoA) | oxygen + butanoyl-CoA => hydrogen peroxide + but-2-enoyl-CoA | peroxisome | 1.3.3.6 | POX1 | -
acetyl-CoA C-acyltransferase (hexanoyl-CoA) | CoA + 3-oxooctanoyl-CoA => acetyl-CoA + hexanoyl-CoA | peroxisome | 2.3.1.16 | POT1 | -
acyl-CoA oxidase (hexanoyl-CoA) | oxygen + hexanoyl-CoA => hydrogen peroxide + trans-hex-2-enoyl-CoA | peroxisome | 1.3.3.6 | POX1 | -
acetyl-CoA C-acyltransferase (stearoyl-CoA) | CoA + 3-oxoicosanoyl-CoA => acetyl-CoA + stearoyl-CoA | peroxisome | 2.3.1.16 | POT1 | -
acyl-CoA oxidase (octadecanoyl-CoA) | oxygen + stearoyl-CoA => hydrogen peroxide + trans-octadec-2-enoyl-CoA | peroxisome | 1.3.3.6 | POX1 | -
acetyl-CoA C-acyltransferase (icosanoyl-CoA) | CoA + 3-oxodocosanoyl-CoA => acetyl-CoA + icosanoyl-CoA | peroxisome | 2.3.1.16 | POT1 | -
acyl-CoA oxidase (icosanoyl-CoA) | oxygen + icosanoyl-CoA => hydrogen peroxide + trans-icos-2-enoyl-CoA | peroxisome | 1.3.3.6 | POX1 | -
acetyl-CoA C-acyltransferase (docosanoyl-CoA) | CoA + 3-oxotetracosanoyl-CoA => acetyl-CoA + docosanoyl-CoA | peroxisome | 2.3.1.16 | POT1 | -
acyl-CoA oxidase (docosanoyl-CoA) | oxygen + docosanoyl-CoA => hydrogen peroxide + trans-docos-2-enoyl-CoA | peroxisome | 1.3.3.6 | POX1 | -
acetyl-CoA C-acyltransferase (cis-tetradec-7-enoyl-CoA) | CoA + 3-oxo-cis-hexadec-9-enoyl-CoA => acetyl-CoA + cis-tetradec-7-enoyl-CoA | peroxisome | 2.3.1.16 | POT1 | -
acyl-CoA oxidase (cis-tetradec-7-enoyl-CoA) | oxygen + cis-tetradec-7-enoyl-CoA => hydrogen peroxide + trans-2,cis-7-tetradecadienoyl-CoA | peroxisome | 1.3.3.6 | POX1 | -
acetyl-CoA C-acyltransferase (cis-dodec-5-enoyl-CoA) | CoA + 3-oxo-cis-tetradec-7-enoyl-CoA => acetyl-CoA + cis-dodec-5-enoyl-CoA | peroxisome | 2.3.1.16 | POT1 | -
acyl-CoA oxidase (cis-dodec-5-enoyl-CoA) | oxygen + cis-dodec-5-enoyl-CoA => hydrogen peroxide + trans-2,cis-5-dodecadienoyl-CoA | peroxisome | 1.3.3.6 | POX1 | -
delta3,delta2-enoyl-CoA isomerase (trans-2,cis-5-dodecadienoyl-CoA) | trans-2,cis-5-dodecadienoyl-CoA => trans-3,cis-5-dodecadienoyl-CoA | peroxisome | 5.3.3.8 | ECI1 | -
acetyl-CoA C-acyltransferase (cis-dec-3-enoyl-CoA) | CoA + 3-oxo-cis-dodec-5-enoyl-CoA => acetyl-CoA + cis-dec-3-enoyl-CoA | peroxisome | 2.3.1.16 | POT1 | -
delta3,delta2-enoyl-CoA isomerase (cis-dec-3-enoyl-CoA) | cis-dec-3-enoyl-CoA => trans-dec-2-enoyl-CoA | peroxisome | 5.3.3.8 | ECI1 | -
acetyl-CoA C-acyltransferase (cis-hexadec-7-enoyl-CoA) | CoA + 3-oxo-cis-octadec-9-enoyl-CoA => acetyl-CoA + cis-hexadec-7-enoyl-CoA | peroxisome | 2.3.1.16 | POT1 | -
acyl-CoA oxidase (cis-hexadec-7-enoyl-CoA) | oxygen + cis-hexadec-7-enoyl-CoA => hydrogen peroxide + trans-2,cis-7-hexadecadienoyl-CoA | peroxisome | 1.3.3.6 | POX1 | -
acetyl-CoA C-acyltransferase (cis-tetradec-5-enoyl-CoA) | CoA + 3-oxo-cis-hexadec-7-enoyl-CoA => acetyl-CoA + cis-tetradec-5-enoyl-CoA | peroxisome | 2.3.1.16 | POT1 | -
acyl-CoA oxidase (cis-tetradec-5-enoyl-CoA) | oxygen + cis-tetradec-5-enoyl-CoA => hydrogen peroxide + trans-2,cis-5-tetradecadienoyl-CoA | peroxisome | 1.3.3.6 | POX1 | -
delta3,delta2-enoyl-CoA isomerase (trans-2,cis-5-tetradecadienoyl-CoA) | trans-2,cis-5-tetradecadienoyl-CoA => trans-3,cis-5-tetradecadienoyl-CoA | peroxisome | 5.3.3.8 | ECI1 | -
acetyl-CoA C-acyltransferase (cis-dodec-3-enoyl-CoA) | CoA + 3-oxo-cis-tetradec-5-enoyl-CoA => acetyl-CoA + cis-dodec-3-enoyl-CoA | peroxisome | 2.3.1.16 | POT1 | -
delta3,delta2-enoyl-CoA isomerase (cis-dodec-3-enoyl-CoA) | cis-dodec-3-enoyl-CoA => trans-dodec-2-enoyl-CoA | peroxisome | 5.3.3.8 | ECI1 | -
delta3,delta2-enoyl-CoA isomerase (trans-dodec-3-enoyl-CoA) | trans-dodec-3-enoyl-CoA => trans-dodec-2-enoyl-CoA | peroxisome | 5.3.3.8 | ECI1 | -
delta3,delta2-enoyl-CoA isomerase (trans-tetradec-3-enoyl-CoA) | trans-tetradec-3-enoyl-CoA => trans-tetradec-2-enoyl-CoA | peroxisome | 5.3.3.8 | ECI1 | -
aldehyde dehydrogenase (2-methylbutanol, NAD) (No1) | 2-methylbutanal + H+ + NADH + 8.0515e-06 prot_A0A3F2XYX7 => 2-methylbutanol + NAD | cytoplasm | - | SFA1 | -
aldehyde dehydrogenase (2-phenylethanol, NAD) (No1) | H+ + NADH + phenylacetaldehyde + 8.0515e-06 prot_A0A3F2XYX7 => 2-phenylethanol + NAD | cytoplasm | - | SFA1 | -
aldehyde dehydrogenase (isoamyl alcohol, NAD) (No1) | 3-methylbutanal + H+ + NADH + 8.0515e-06 prot_A0A3F2XYX7 => isoamylol + NAD | cytoplasm | - | SFA1 | -
aldehyde dehydrogenase (isobutyl alcohol, NAD) (No1) | H+ + isobutyraldehyde + NADH + 8.0515e-06 prot_A0A3F2XYX7 => isobutanol + NAD | cytoplasm | - | SFA1 | -
aldehyde dehydrogenase (tryptophol, NAD) (No1) | H+ + indol-3-ylacetaldehyde + NADH + 8.0515e-06 prot_A0A3F2XYX7 => NAD + tryptophol | cytoplasm | - | SFA1 | -
formaldehyde dehydrogenase (No1) | formaldehyde + glutathione + NAD + 0.0010404 prot_A0A3F2XYX7 => H+ + NADH + S-formylglutathione | cytoplasm | - | SFA1 | -
acetyl-CoA C-acetyltransferase | 2 acetyl-CoA => acetoacetyl-CoA + CoA | cytoplasm | 2.3.1.9 | ERG10 | -
acetyl-CoA C-acetyltransferase (reversible) | acetoacetyl-CoA + CoA => 2 acetyl-CoA | cytoplasm | 2.3.1.9 | ERG10 | -
acetyl-CoA C-acetyltransferase | 2 acetyl-CoA => acetoacetyl-CoA + CoA | mitochondrion | 2.3.1.9 | ERG10 | -
acetyl-CoA C-acetyltransferase (reversible) | acetoacetyl-CoA + CoA => 2 acetyl-CoA | mitochondrion | 2.3.1.9 | ERG10 | -
alcohol dehydrogenase (ethanol to acetaldehyde) | ethanol + NAD => acetaldehyde + H+ + NADH | cytoplasm | 1.1.1.1 | ADH2 | -
aldehyde dehydrogenase (acetaldehyde, NADP) | acetaldehyde + H2O + NADP(+) => acetate + 2 H+ + NADPH | cytoplasm | 1.2.1.4 | ALD6 | -
alcohol dehydrogenase, (acetaldehyde to ethanol) | acetaldehyde + H+ + NADH => ethanol + NAD | cytoplasm | 1.1.1.1 | ADH5 or ADH1 | -
fatty-acid--CoA ligase (dodecanoate), ER membrane | CoA + ATP + laurate => lauroyl-CoA + AMP + diphosphate | endoplasmic reticulum membrane | 6.2.1.3 | FAA1 | -
fatty-acid--CoA ligase (dodecanoate), ER membrane (reversible) | lauroyl-CoA + AMP + diphosphate => CoA + ATP + laurate | endoplasmic reticulum membrane | 6.2.1.3 | FAA1 | -
fatty-acid--CoA ligase (tetradecanoate), ER membrane | CoA + ATP + myristate => myristoyl-CoA + AMP + diphosphate | endoplasmic reticulum membrane | 6.2.1.3 | FAA4 or FAA1 | -
fatty-acid--CoA ligase (tetradecanoate), ER membrane (reversible) | myristoyl-CoA + AMP + diphosphate => CoA + ATP + myristate | endoplasmic reticulum membrane | 6.2.1.3 | FAA4 or FAA1 | -
fatty-acid--CoA ligase (hexadecanoate), ER membrane | CoA + ATP + palmitate => palmitoyl-CoA + AMP + diphosphate | endoplasmic reticulum membrane | 6.2.1.3 | FAA4 or FAA1 | -
fatty-acid--CoA ligase (hexadecanoate), ER membrane (reversible) | palmitoyl-CoA + AMP + diphosphate => CoA + ATP + palmitate | endoplasmic reticulum membrane | 6.2.1.3 | FAA4 or FAA1 | -
fatty-acid--CoA ligase (hexadecenoate), ER membrane | CoA + ATP + palmitoleate => palmitoleoyl-CoA(4-) + AMP + diphosphate | endoplasmic reticulum membrane | 6.2.1.3 | FAA4 or FAA1 | -
fatty-acid--CoA ligase (hexadecenoate), ER membrane (reversible) | palmitoleoyl-CoA(4-) + AMP + diphosphate => CoA + ATP + palmitoleate | endoplasmic reticulum membrane | 6.2.1.3 | FAA4 or FAA1 | -
fatty-acid--CoA ligase (octadecanoate), ER membrane | CoA + ATP + stearate => stearoyl-CoA + AMP + diphosphate | endoplasmic reticulum membrane | 6.2.1.3 | FAA4 or FAA1 | -
fatty-acid--CoA ligase (octadecanoate), ER membrane (reversible) | stearoyl-CoA + AMP + diphosphate => CoA + ATP + stearate | endoplasmic reticulum membrane | 6.2.1.3 | FAA4 or FAA1 | -
fatty-acid--CoA ligase (octadecenoate), ER membrane | CoA + ATP + oleate => oleoyl-CoA + AMP + diphosphate | endoplasmic reticulum membrane | 6.2.1.3 | FAA4 or FAA1 | -
fatty-acid--CoA ligase (octadecenoate), ER membrane (reversible) | oleoyl-CoA + AMP + diphosphate => CoA + ATP + oleate | endoplasmic reticulum membrane | 6.2.1.3 | FAA4 or FAA1 | -
fatty-acid--CoA ligase (dodecanoate), lipid particle | CoA + ATP + laurate => diphosphate + AMP + lauroyl-CoA | lipid particle | 6.2.1.3 | FAA1 | -
fatty-acid--CoA ligase (dodecanoate), lipid particle (reversible) | diphosphate + AMP + lauroyl-CoA => CoA + ATP + laurate | lipid particle | 6.2.1.3 | FAA1 | -
fatty-acid--CoA ligase (tetradecanoate), lipid particle | CoA + ATP + myristate => diphosphate + AMP + myristoyl-CoA | lipid particle | 6.2.1.3 | FAA4 or FAA1 | -
fatty-acid--CoA ligase (tetradecanoate), lipid particle (reversible) | diphosphate + AMP + myristoyl-CoA => CoA + ATP + myristate | lipid particle | 6.2.1.3 | FAA4 or FAA1 | -
fatty-acid--CoA ligase (hexadecanoate), lipid particle | CoA + ATP + palmitate => diphosphate + AMP + palmitoyl-CoA | lipid particle | 6.2.1.3 | FAA4 or FAA1 | -
fatty-acid--CoA ligase (hexadecanoate), lipid particle (reversible) | diphosphate + AMP + palmitoyl-CoA => CoA + ATP + palmitate | lipid particle | 6.2.1.3 | FAA4 or FAA1 | -
fatty-acid--CoA ligase (hexadecenoate), lipid particle | CoA + ATP + palmitoleate => diphosphate + AMP + palmitoleoyl-CoA(4-) | lipid particle | 6.2.1.3 | FAA4 or FAA1 | -
fatty-acid--CoA ligase (hexadecenoate), lipid particle (reversible) | diphosphate + AMP + palmitoleoyl-CoA(4-) => CoA + ATP + palmitoleate | lipid particle | 6.2.1.3 | FAA4 or FAA1 | -
fatty-acid--CoA ligase (octadecanoate), lipid particle | CoA + ATP + stearate => diphosphate + AMP + stearoyl-CoA | lipid particle | 6.2.1.3 | FAA4 or FAA1 | -
fatty-acid--CoA ligase (octadecanoate), lipid particle (reversible) | diphosphate + AMP + stearoyl-CoA => CoA + ATP + stearate | lipid particle | 6.2.1.3 | FAA4 or FAA1 | -
fatty-acid--CoA ligase (octadecenoate), lipid particle | CoA + ATP + oleate => diphosphate + AMP + oleoyl-CoA | lipid particle | 6.2.1.3 | FAA4 or FAA1 | -
fatty-acid--CoA ligase (octadecenoate), lipid particle (reversible) | diphosphate + AMP + oleoyl-CoA => CoA + ATP + oleate | lipid particle | 6.2.1.3 | FAA4 or FAA1 | -
fatty-acid--CoA ligase (arachidate), cell envelope | ATP + CoA + arachidate => AMP + diphosphate + icosanoyl-CoA | cell envelope | 6.2.1.3 | FAA3 | -
fatty-acid--CoA ligase (arachidate), cell envelope (reversible) | AMP + diphosphate + icosanoyl-CoA => ATP + CoA + arachidate | cell envelope | 6.2.1.3 | FAA3 | -
fatty-acid--CoA ligase (behenate), cell envelope | ATP + CoA + behenate => AMP + diphosphate + docosanoyl-CoA | cell envelope | 6.2.1.3 | FAA3 | -
fatty-acid--CoA ligase (behenate), cell envelope (reversible) | AMP + diphosphate + docosanoyl-CoA => ATP + CoA + behenate | cell envelope | 6.2.1.3 | FAA3 | -
fatty-acid--CoA ligase (lignoceric acid), cell envelope | ATP + CoA + lignoceric acid => AMP + diphosphate + tetracosanoyl-CoA | cell envelope | 6.2.1.3 | FAA3 | -
fatty-acid--CoA ligase (lignoceric acid), cell envelope (reversible) | AMP + diphosphate + tetracosanoyl-CoA => ATP + CoA + lignoceric acid | cell envelope | 6.2.1.3 | FAA3 | -
fatty-acid--CoA ligase (cerotic acid), cell envelope | ATP + CoA + cerotic acid => AMP + diphosphate + hexacosanoyl-CoA | cell envelope | 6.2.1.3 | FAA3 | -
fatty-acid--CoA ligase (cerotic acid), cell envelope (reversible) | AMP + diphosphate + hexacosanoyl-CoA => ATP + CoA + cerotic acid | cell envelope | 6.2.1.3 | FAA3 | -

Genes: POT1, ERG10, POX1, ADH2, ADH3, ALD6, ALD4, ALD5, ADH5, ADH1, FAA1, FAA4, FAA3, ECI1, SFA1

Subsystem: Fatty acid degradation